Pathway: Taurine and hypotaurine metabolism - Jeotgalibaca arthritidis
KEGG pathway jar00430
Organism: Jeotgalibaca arthritidis (Prokaryotes > Bacteria > Bacilli > Jeotgalibaca)
Genes are placed on KEGG's reference pathway by orthology. The organism may not use every step.
Class: Metabolism > Metabolism of other amino acids

## Phosphate acetyltransferase-acetate kinase pathway, acetyl-CoA => acetate (module M00579, complete in this genome)
Step 1: Acetyl-CoA <=> Acetyl phosphate. Acetyl-CoA + Orthophosphate <=> CoA + Acetyl phosphate (R00230, EC 2.3.1.8). Catalysed by phosphate acetyltransferase: pta (G7057_01525).
Step 2: Acetyl phosphate <=> Acetate. ATP + Acetate <=> ADP + Acetyl phosphate (R00315, EC 2.7.2.1). Catalysed by acetate kinase: G7057_09530.

## Further reactions
  L-Alanine <=> Pyruvate. L-Alanine + NAD+ + H2O <=> Pyruvate + Ammonia + NADH + H+ (R00396, EC 1.4.1.1). Catalysed by alanine dehydrogenase: ald (G7057_07960).

## Modules complete in this genome
  Phosphate acetyltransferase-acetate kinase pathway, acetyl-CoA => acetate (M00579)
